A KEGG organism pathway
Organism: Muscardinus avellanarius (hazel dormouse)
Projected from a reference pathway through KEGG orthologs, so not all of it need apply to this organism.
Only part of this genome's gene assignments is listed here.

## Reactions
- (2R)-3-Sulfolactate <=> 3-Sulfopyruvate. (2R)-3-Sulfolactate + NAD+ <=> 3-Sulfopyruvate + NADH + H+ (R07136, EC 1.1.1.37). Catalysed by malate dehydrogenase: MDH2 (308268286).

Name of this pathway: Sulfoquinovose metabolism - Muscardinus avellanarius (hazel dormouse)
KEGG pathway mave00566
